Cobalamin transport and metabolism - Pseudomonas phenolilytica
KEGG pathway pphn04980
Organism: Pseudomonas phenolilytica (Prokaryotes > Bacteria > other Gammaproteobacteria > Pseudomonas)
The steps and any description are KEGG's general ones. This genome's genes are matched to them by orthology.
Class: Organismal Systems > Digestive system

Interactions and regulation (reference wiring, genes placed by orthology):
  Key: -> activation, -| inhibition, => induced expression, =| repressed expression, --- binding, -+- dissociation, ..> indirect effect, -/- lost interaction, ... state change.
  HU825_00985 [MMAB] -> Cob(II)alamin (binding/association)

Genes:
  HU825_00985: cob(I)yrinic acid a,c-diamide adenosyltransferase [K00798; EC 2.5.1.17]
  metH (HU825_15305): methionine synthase [K00548; EC 2.1.1.13]
